UMP biosynthesis via salvage pathway in Enterococcus casseliflavus EC20

Class: Pyrimidine metabolism. Proteins placed by automatic annotation (unreviewed entries).

Sub-pathway: UMP from uracil
Step 1 of 1: uracil phosphoribosyltransferase (EC 2.4.2.9). Genes: upp (ECBG_02360, C9AB32)
  UMP + diphosphate = 5-phospho-alpha-D-ribose 1-diphosphate + uracil [RHEA:13017]

Sub-pathway: UMP from uridine
Step 1 of 1: uridine/cytidine kinase (EC 2.7.1.48). Genes: udk (ECBG_02381, C9AB53)
  cytidine + ATP = CMP + ADP + H(+) [RHEA:24674]
  uridine + ATP = UMP + ADP + H(+) [RHEA:16825]
